Path2Models BMID000000140961: Carbon fixation in photosynthetic organisms
Organism: Burkholderia multivorans (strain ATCC 17616 / 249)
19 reactions and 43 genes.
The model assigns no subsystems; reactions are grouped by the KEGG pathway of their KEGG reaction, so a group may be only a fragment of its pathway. Arrows are two-way because the pipeline did not curate directions.

1. D-fructose-1,6-bisphosphate D-glyceraldehyde-3-phosphate-lyase (glycerone-phosphate-forming), EC 4.1.2.13
   D-fructofuranose 1,6-bisphosphate(4-) <=> D-glyceraldehyde 3-phosphate + glycerone phosphate  (intracellular)
   Genes: Bmul_0672 or MetaCyc_GIYO_4488_MONOMER or MetaCyc_GIYO_2586_MONOMER
   KEGG R01068, R01070

2. D-glyceraldehyde-3-phosphate:NAD+ oxidoreductase (phosphorylating), EC 1.2.1.12, 1.2.1.13, 1.2.1.59
   H(+) + NADH(2-) + 3-phosphonato-D-glyceroyl phosphate(4-) <=> D-glyceraldehyde 3-phosphate + NAD(+) + phosphate  (intracellular)
   Genes: Bmul_2747 or MetaCyc_GIYO_490_MONOMER
   KEGG R01061

3. D-glyceraldehyde-3-phosphate aldose-ketose-isomerase, EC 5.3.1.1
   glycerone phosphate <=> D-glyceraldehyde 3-phosphate  (intracellular)
   Genes: Bmul_1026 or MetaCyc_GIYO_2236_MONOMER
   KEGG R01015

4. Sedoheptulose-7-phosphate:D-glyceraldehyde-3-phosphate glycolaldehyde transferase, EC 2.2.1.1
   sedoheptulose 7-phosphate(2-) + D-glyceraldehyde 3-phosphate <=> D-xylulose 5-phosphate(2-) + D-ribose 5-phosphate  (intracellular)
   Genes: Bmul_2748 or Bmul_4990 or Bmul_4991 or MetaCyc_GIYO_3521_MONOMER or MetaCyc_GIYO_3522_MONOMER or MetaCyc_GIYO_489_MONOMER
   KEGG R01641

5. D-ribose-5-phosphate aldose-ketose-isomerase, EC 5.3.1.20, 5.3.1.6
   D-ribulose 5-phosphate(2-) <=> D-ribose 5-phosphate  (intracellular)
   Genes: Bmul_1683 or MetaCyc_GIYO_1559_MONOMER
   KEGG R01056

6. D-Ribulose-5-phosphate 3-epimerase, EC 5.1.3.1
   D-xylulose 5-phosphate(2-) <=> D-ribulose 5-phosphate(2-)  (intracellular)
   Genes: Bmul_2858 or MetaCyc_GIYO_375_MONOMER
   KEGG R01529

7. D-Fructose 6-phosphate:D-glyceraldehyde-3-phosphate glycolaldehyde transferase, EC 2.2.1.1
   D-xylulose 5-phosphate(2-) + D-erythrose 4-phosphate(2-) <=> D-glyceraldehyde 3-phosphate + beta-D-fructofuranose 6-phosphate(2-)  (intracellular)
   Genes: Bmul_2748 or Bmul_4990 or Bmul_4991 or MetaCyc_GIYO_3521_MONOMER or MetaCyc_GIYO_3522_MONOMER or MetaCyc_GIYO_489_MONOMER
   KEGG R01067, R01830

8. D-glyceraldehyde-3-phosphate:NADP+ oxidoreductase (phosphorylating), EC 1.2.1.13, 1.2.1.59
   H(+) + 3-phosphonato-D-glyceroyl phosphate(4-) + NADPH <=> NADP(+) + D-glyceraldehyde 3-phosphate + phosphate  (intracellular)
   Genes: Bmul_2747
   KEGG R01063

9. (S)-Malate:NADP+ oxidoreductase(oxaloacetate-decarboxylating), EC 1.1.1.38, 1.1.1.39, 1.1.1.40, 4.1.1.3
   CO(2) + pyruvate + NADPH <=> NADP(+) + (S)-malate  (intracellular)
   Genes: Bmul_0220 or Bmul_2754 or MetaCyc_GIYO_1963_MONOMER or MetaCyc_GIYO_483_MONOMER or MetaCyc_GIYO_3041_MONOMER
   KEGG R00216

10. (S)-malate:NAD+ oxidoreductase, EC 1.1.1.299, 1.1.1.37, 1.1.1.38
   H(+) + NADH(2-) + oxaloacetate <=> NAD(+) + (S)-malate  (intracellular)
   Genes: Bmul_4651 or MetaCyc_GIYO_3859_MONOMER or MetaCyc_GIYO_4056_MONOMER or MetaCyc_GIYO_4810_MONOMER
   KEGG R00342

11. (S)-malate:NAD+ oxidoreductase (decarboxylating), EC 1.1.1.38, 1.1.1.39, 1.1.1.40, 4.1.1.3
   NAD(+) + (S)-malate <=> NADH(2-) + CO(2) + pyruvate  (intracellular)
   Genes: Bmul_0220 or Bmul_2754 or MetaCyc_GIYO_1963_MONOMER
   KEGG R00214

12. phosphate:oxaloacetate carboxy-lyase (adding phosphate;phosphoenolpyruvate-forming), EC 4.1.1.31
   H(+) + oxaloacetate + phosphate <=> CO(2) + H2O + phosphoenolpyruvate  (intracellular)
   Genes: Bmul_0868 or Bmul_4179
   KEGG R00345

13. ATP:oxaloacetate carboxy-lyase (transphosphorylating;phosphoenolpyruvate-forming), EC 4.1.1.49
   CO(2) + ADP + phosphoenolpyruvate <=> ATP + oxaloacetate  (intracellular)
   Genes: Bmul_0868 or Bmul_4179
   KEGG R00341

14. (S)-malate:NADP+ oxidoreductase, EC 1.1.1.299, 1.1.1.82
   H(+) + oxaloacetate + NADPH <=> NADP(+) + (S)-malate  (intracellular)
   Genes: Bmul_4651
   KEGG R00343

15. L-Aspartate:2-oxoglutarate aminotransferase, EC 2.6.1.1
   oxaloacetate + L-glutamate <=> 2-oxoglutarate + L-aspartate(1-)  (intracellular)
   Genes: Bmul_1418 or MetaCyc_GIYO_4350_MONOMER or MetaCyc_GIYO_4971_MONOMER or MetaCyc_GIYO_790_MONOMER or MetaCyc_GIYO_1479_MONOMER or MetaCyc_GIYO_1823_MONOMER or MetaCyc_GIYO_2190_MONOMER or MetaCyc_GIYO_2209_MONOMER or MetaCyc_GIYO_3146_MONOMER
   KEGG R00355

16. L-Alanine:2-oxoglutarate aminotransferase, EC 2.6.1.2
   pyruvate + L-glutamate <=> 2-oxoglutarate + L-alanine zwitterion  (intracellular)
   Genes: Bmul_1418 or Bmul_4385
   KEGG R00258

17. D-Fructose-1,6-bisphosphate 1-phosphohydrolase, EC 3.1.3.11
   H2O + D-fructofuranose 1,6-bisphosphate(4-) <=> beta-D-fructofuranose 6-phosphate(2-) + phosphate  (intracellular)
   Genes: Bmul_2381 or Bmul_5875 or MetaCyc_GIYO_860_MONOMER
   KEGG R00762, R04780

18. Sedoheptulose 1,7-bisphosphate D-glyceraldehyde-3-phosphate-lyase, EC 4.1.2.-, 4.1.2.13
   D-erythrose 4-phosphate(2-) + glycerone phosphate <=> sedoheptulose 1,7-bisphosphate(4-)  (intracellular)
   Genes: Bmul_0672
   KEGG R01829

19. ATP:3-phospho-D-glycerate 1-phosphotransferase, EC 2.7.2.3
   3-phosphonato-D-glyceroyl phosphate(4-) + ADP <=> 3-phospho-D-glycerate + ATP  (intracellular)
   Genes: Bmul_0670 or MetaCyc_GIYO_2588_MONOMER
   KEGG R01512